Organism: Marchantia polymorpha
Source: MapMan bin assignment (MapMan store resource 538)

Genes assigned to this bin (1):
- mapoly0037s0126

MapMan bin: Redox homeostasis > ascorbate-based redox regulation > ascorbate metabolism > ascorbate transporter
Identifier: 10.5.8.3
Parent bin: Redox homeostasis > ascorbate-based redox regulation > ascorbate metabolism
